Peroxisome - Brucella pinnipedialis B2/94
KEGG pathway bpp04146
Organism: Brucella pinnipedialis B2/94 (Prokaryotes > Bacteria > Alphaproteobacteria > Brucella)
The steps and any description are KEGG's general ones. This genome's genes are matched to them by orthology.
Class: Cellular Processes > Transport and catabolism

Peroxisomes are essential organelles that play a key role in redox signalling and lipid homeostasis. They contribute to many crucial metabolic processes such as fatty acid oxidation, biosynthesis of ether lipids and free radical detoxification. The biogenesis of peroxisomes starts with the early peroxins PEX3, PEX16 and PEX19 and proceeds via several steps. The import of membrane proteins into peroxisomes needs PEX19 for recognition, targeting and insertion via docking at PEX3. Matrix proteins in the cytosol are recognized by peroxisomal targeting signals (PTS) and transported to the docking complex at the peroxisomal membrane. Peroxisomes' deficiencies lead to severe and often fatal inherited peroxisomal disorders (PD). PDs are usually classified in two groups. The first group is disorders of peroxisome biogenesis which include Zellweger syndrome, and the second group is single peroxisomal enzyme deficiencies.

[Genes]
- fadD (BPI_I324): acyl-CoA synthetase [K01897; EC 6.2.1.3]
- BPI_I37: peroxisomal NADH pyrophosphatase NUDT12 [K03426; EC 3.6.1.22]
- BPI_I1247: isocitrate dehydrogenase [K00031; EC 1.1.1.42]
- mvaB (BPI_I17): hydroxymethylglutaryl-CoA lyase [K01640; EC 4.1.3.4]
- katA (BPI_II353): catalase [K03781; EC 1.11.1.6]
- sodC (BPI_II757): superoxide dismutase, Cu-Zn [K04565; EC 1.15.1.1]
- BPI_I601: superoxide dismutase, Fe-Mn family [K04564; EC 1.15.1.1]
